Organism: Zobellia galactanivorans DsiJT, genome GCF_000973105.1 (Bacteroidota); 8 of 13 orthologous groups of one pathway present.

- PanB, Ketopantoate hydroxymethyltransferase (COG0413; EC 2.1.2.11): ZOBGAL_RS22170 (WP_013996039.1, 272 aa)
- PanE, Ketopantoate reductase (COG1893; EC 1.1.1.169): ZOBGAL_RS03695 (WP_013992162.1, 305 aa)
- PanD, Aspartate 1-decarboxylase (COG0853; EC 4.1.1.11): ZOBGAL_RS06700 (WP_013992777.1, 116 aa)
- GadA, Aspartate 1-decarboxylase (COG0076; EC 4.1.1.11): ZOBGAL_RS15245 (WP_013994559.1, 499 aa), ZOBGAL_RS15290 (WP_013994569.1, 467 aa), ZOBGAL_RS19965 (WP_013995558.1, 486 aa), ZOBGAL_RS20890 (WP_013995757.1, 372 aa)
- PanC, Pantothenate synthetase (pantoate--beta-alanine ligase, AMP-forming) (COG0414; EC 6.3.2.1): ZOBGAL_RS06695 (WP_013992776.1, 280 aa)
- CoaBC, Phosphopantothenoylcysteine synthetase (COG0452; EC 4.1.1.36;EC 6.3.2.5): ZOBGAL_RS22410 (WP_013996088.1, 401 aa)
- CoaD, Phosphopantetheine adenylyltransferase (COG0669; EC 2.7.7.3): ZOBGAL_RS03195 (WP_013992062.1, 151 aa)
- CoaE, Dephospho-CoA kinase (COG0237; EC 2.7.1.24): ZOBGAL_RS22380 (WP_013996082.1, 196 aa)
Not found in this genome: aPPS (COG1701), CoaA (COG1072), PanK (COG5146), PoK (COG1829), CAB4 (COG1019)

Pathway or system: Pantothenate/CoA biosynthesis.
